# Cyanoamino acid metabolism - Naumovozyma dairenensis
KEGG pathway ndi00460
Organism: Naumovozyma dairenensis (Eukaryotes > Fungi > Ascomycetes > Saccharomycetes)
Genes are placed on KEGG's reference pathway by orthology. The organism may not use every step.
Class: Metabolism > Metabolism of other amino acids

Reactions
- L-Asparagine => L-Aspartate. L-Asparagine + H2O <=> L-Aspartate + Ammonia (R00485, EC 3.5.1.1). Catalysed by L-asparaginase: NDAI0C04340 (NDAI_0C04340).
- 3-Cyano-L-alanine => gamma-Glutamyl-beta-cyanoalanine. 3-Cyano-L-alanine + L-Glutamate <=> gamma-Glutamyl-beta-cyanoalanine + H2O (R03970, EC 2.3.2.2). Catalysed by gamma-glutamyltranspeptidase / glutathione hydrolase: NDAI0I01800 (NDAI_0I01800).
- 3-Aminopropiononitrile => gamma-Glutamyl-beta-aminopropiononitrile. 3-Aminopropiononitrile + L-Glutamate <=> gamma-Glutamyl-beta-aminopropiononitrile + H2O (R03971, EC 2.3.2.2). Catalysed by gamma-glutamyltranspeptidase / glutathione hydrolase: NDAI0I01800.
- Glycine <=> L-Serine. 5,10-Methylenetetrahydrofolate + Glycine + H2O <=> Tetrahydrofolate + L-Serine (R00945, EC 2.1.2.1). Catalysed by glycine hydroxymethyltransferase: NDAI0B04670 (NDAI_0B04670), NDAI0G03140 (NDAI_0G03140).
